A KEGG organism pathway
Organism: Lactobacillus helveticus CNRZ32 (Prokaryotes > Bacteria > Bacilli > Lactobacillus)
Projected from a reference pathway through KEGG orthologs, so not all of it need apply to this organism.

Reactions
  L-Tyrosine => L-Tyrosyl-tRNA(Tyr). ATP + L-Tyrosine + tRNA(Tyr) <=> AMP + Diphosphate + L-Tyrosyl-tRNA(Tyr) (R02918, EC 6.1.1.1). Catalysed by tyrosyl-tRNA synthetase: lhe_1880.
  L-Alanine => L-Alanyl-tRNA. ATP + L-Alanine + tRNA(Ala) <=> AMP + Diphosphate + L-Alanyl-tRNA (R03038, EC 6.1.1.7). Catalysed by alanyl-tRNA synthetase: lhe_1663.
  L-Arginine => L-Arginyl-tRNA(Arg). ATP + L-Arginine + tRNA(Arg) <=> AMP + Diphosphate + L-Arginyl-tRNA(Arg) (R03646, EC 6.1.1.19). Catalysed by arginyl-tRNA synthetase: lhe_1566.
  L-Asparagine => L-Asparaginyl-tRNA(Asn). ATP + L-Asparagine + tRNA(Asn) <=> AMP + Diphosphate + L-Asparaginyl-tRNA(Asn) (R03648, EC 6.1.1.22). Catalysed by asparaginyl-tRNA synthetase: lhe_1150.
  L-Asparaginyl-tRNA(Asn) => L-Aspartyl-tRNA(Asn). L-Asparaginyl-tRNA(Asn) + L-Glutamate + Orthophosphate + ADP <=> L-Aspartyl-tRNA(Asn) + L-Glutamine + ATP + H2O (R04212, EC 6.3.5.6). Catalysed by aspartyl-tRNA(Asn)/glutamyl-tRNA(Gln) amidotransferase subunit A: lhe_0550; aspartyl-tRNA(Asn)/glutamyl-tRNA(Gln) amidotransferase subunit B: lhe_0551; aspartyl-tRNA(Asn)/glutamyl-tRNA(Gln) amidotransferase subunit C: lhe_0549.
  L-Cysteine => L-Cysteinyl-tRNA(Cys). ATP + L-Cysteine + tRNA(Cys) <=> AMP + Diphosphate + L-Cysteinyl-tRNA(Cys) (R03650, EC 6.1.1.16). Catalysed by cysteinyl-tRNA synthetase: lhe_1730.
  L-Glutamate => L-Glutamyl-tRNA(Gln). ATP + L-Glutamate + tRNA(Gln) <=> AMP + Diphosphate + L-Glutamyl-tRNA(Gln) (R03651, EC 6.1.1.24). Catalysed by nondiscriminating glutamyl-tRNA synthetase: lhe_1731.
  Glutaminyl-tRNA => L-Glutamyl-tRNA(Gln). Glutaminyl-tRNA + L-Glutamate + Orthophosphate + ADP <=> L-Glutamyl-tRNA(Gln) + L-Glutamine + ATP + H2O (R03905, EC 6.3.5.7). Catalysed by aspartyl-tRNA(Asn)/glutamyl-tRNA(Gln) amidotransferase subunit A: lhe_0550; aspartyl-tRNA(Asn)/glutamyl-tRNA(Gln) amidotransferase subunit B: lhe_0551; aspartyl-tRNA(Asn)/glutamyl-tRNA(Gln) amidotransferase subunit C: lhe_0549.
  Glycine => Glycyl-tRNA(Gly). ATP + Glycine + tRNA(Gly) <=> AMP + Diphosphate + Glycyl-tRNA(Gly) (R03654, EC 6.1.1.14). Catalysed by glycyl-tRNA synthetase alpha chain: lhe_1178; glycyl-tRNA synthetase beta chain: lhe_1177.
  L-Histidine => L-Histidyl-tRNA(His). ATP + L-Histidine + tRNA(His) <=> AMP + Diphosphate + L-Histidyl-tRNA(His) (R03655, EC 6.1.1.21). Catalysed by histidyl-tRNA synthetase: lhe_0937.
  L-Isoleucine => L-Isoleucyl-tRNA(Ile). ATP + L-Isoleucine + tRNA(Ile) <=> AMP + Diphosphate + L-Isoleucyl-tRNA(Ile) (R03656, EC 6.1.1.5). Catalysed by isoleucyl-tRNA synthetase: lhe_0834.
  L-Leucine => L-Leucyl-tRNA. ATP + L-Leucine + tRNA(Leu) <=> AMP + Diphosphate + L-Leucyl-tRNA (R03657, EC 6.1.1.4). Catalysed by leucyl-tRNA synthetase: lhe_1588.
  L-Lysine => L-Lysyl-tRNA. ATP + L-Lysine + tRNA(Lys) <=> AMP + Diphosphate + L-Lysyl-tRNA (R03658, EC 6.1.1.6). Catalysed by lysyl-tRNA synthetase, class II: lhe_1803.
  L-Methionine => L-Methionyl-tRNA. ATP + L-Methionine + tRNA(Met) <=> AMP + Diphosphate + L-Methionyl-tRNA (R03659, EC 6.1.1.10). Catalysed by methionyl-tRNA synthetase: lhe_1858.
  L-Methionyl-tRNA + 10-Formyltetrahydrofolate <=> Tetrahydrofolate + N-Formylmethionyl-tRNA (R03940, EC 2.1.2.9). Catalysed by methionyl-tRNA formyltransferase: lhe_1327.
  L-Phenylalanine => L-Phenylalanyl-tRNA(Phe). ATP + L-Phenylalanine + tRNA(Phe) <=> AMP + Diphosphate + L-Phenylalanyl-tRNA(Phe) (R03660, EC 6.1.1.20). Catalysed by phenylalanyl-tRNA synthetase alpha chain: lhe_1464; phenylalanyl-tRNA synthetase beta chain: lhe_1463.
  L-Proline => L-Prolyl-tRNA(Pro). ATP + L-Proline + tRNA(Pro) <=> AMP + Diphosphate + L-Prolyl-tRNA(Pro) (R03661, EC 6.1.1.15). Catalysed by prolyl-tRNA synthetase: lhe_1277.
  L-Serine => L-Seryl-tRNA(Ser). ATP + L-Serine + tRNA(Ser) <=> AMP + Diphosphate + L-Seryl-tRNA(Ser) (R03662, EC 6.1.1.11). Catalysed by seryl-tRNA synthetase: lhe_0484.
  L-Threonine => L-Threonyl-tRNA(Thr). ATP + L-Threonine + tRNA(Thr) <=> AMP + Diphosphate + L-Threonyl-tRNA(Thr) (R03663, EC 6.1.1.3). Catalysed by threonyl-tRNA synthetase: lhe_1489.
  L-Tryptophan => L-Tryptophanyl-tRNA(Trp). ATP + L-Tryptophan + tRNA(Trp) <=> AMP + Diphosphate + L-Tryptophanyl-tRNA(Trp) (R03664, EC 6.1.1.2). Catalysed by tryptophanyl-tRNA synthetase: lhe_1862.
  L-Valine => L-Valyl-tRNA(Val). ATP + L-Valine + tRNA(Val) <=> AMP + Diphosphate + L-Valyl-tRNA(Val) (R03665, EC 6.1.1.9). Catalysed by valyl-tRNA synthetase: lhe_0811.
  L-Aspartate => L-Aspartyl-tRNA(Asp). tRNA(Asp) + L-Aspartate + ATP <=> L-Aspartyl-tRNA(Asp) + Diphosphate + AMP (R05577, EC 6.1.1.12). Catalysed by aspartyl-tRNA synthetase: lhe_0938.
  L-Glutamate => L-Glutamyl-tRNA(Glu). tRNA(Glu) + L-Glutamate + ATP <=> L-Glutamyl-tRNA(Glu) + Diphosphate + AMP (R05578, EC 6.1.1.24). Catalysed by nondiscriminating glutamyl-tRNA synthetase: lhe_1731.
  L-Serine => L-Seryl-tRNA(Sec). ATP + L-Serine + tRNA(Sec) <=> AMP + Diphosphate + L-Seryl-tRNA(Sec) (R08218, EC 6.1.1.11). Catalysed by seryl-tRNA synthetase: lhe_0484.

Other genes on the map
  trnN1 (lhe_0087): tRNA Asn [K14220]
  trnN2 (lhe_0488): tRNA Asn [K14220]
  trnN3 (lhe_1597): tRNA Asn [K14220]
  trnD1 (lhe_0628): tRNA Asp [K14221]
  trnD2 (lhe_1617): tRNA Asp [K14221]
  trnD3 (lhe_1625): tRNA Asp [K14221]
  trnC (lhe_1611): tRNA Cys [K14222]
  trnQ1 (lhe_0527): tRNA Gln [K14223]
  trnQ2 (lhe_0531): tRNA Gln [K14223]
  trnE2 (lhe_0759): tRNA Gln [K14223]
  trnQ3 (lhe_1612): tRNA Gln [K14223]
  trnE1 (lhe_0758): tRNA Glu [K14224]
  trnE3 (lhe_1594): tRNA Glu [K14224]
  trnE4 (lhe_1620): tRNA Glu [K14224]
  trnH1 (lhe_0627): tRNA His [K14226]
  trnH2 (lhe_1613): tRNA His [K14226]
  trnI1 (lhe_0083): tRNA Ile [K14227]
  trnI2 (lhe_1601): tRNA Ile [K14227]
  trnI3 (lhe_1622): tRNA Ile [K14227]
  trnF1 (lhe_1616): tRNA Phe [K14231]
  trnF2 (lhe_1624): tRNA Phe [K14231]
  trnP1 (lhe_0229): tRNA Pro [K14232]
  trnP2 (lhe_1629): tRNA Pro [K14232]
  trnP3 (lhe_1799): tRNA Pro [K14232]
  trnT2 (lhe_0513): tRNA-Thr [K14234]
  trnW (lhe_1614): tRNA Trp [K14235]
  trnY1 (lhe_0530): tRNA Tyr [K14236]
  trnY2 (lhe_1615): tRNA Tyr [K14236]

The pathway described above: Aminoacyl-tRNA biosynthesis - Lactobacillus helveticus CNRZ32
KEGG pathway lhv00970
Class: Genetic Information Processing > Translation
